Glycerolipid metabolism - Pseudomonas silvicola
KEGG pathway psiv00561
Organism: Pseudomonas silvicola (Prokaryotes > Bacteria > other Gammaproteobacteria > Pseudomonas)
Genes are placed on KEGG's reference pathway by orthology. The organism may not use every step.
Only part of this genome's gene assignments is listed here.
Class: Metabolism > Lipid metabolism

Reactions
* sn-Glycerol 3-phosphate => 1-Acyl-sn-glycerol 3-phosphate. sn-Glycerol 3-phosphate + Acyl-CoA <=> 1-Acyl-sn-glycerol 3-phosphate + CoA (R00851, EC 2.3.1.15). Catalysed by glycerol-3-phosphate O-acyltransferase: plsB (LZ023_11570).
* Glycerol => sn-Glycerol 3-phosphate. ATP + Glycerol <=> ADP + sn-Glycerol 3-phosphate (R00847, EC 2.7.1.30). Catalysed by glycerol kinase: glpK (LZ023_31655).
* Acyl phosphate + sn-Glycerol 3-phosphate => 1-Acyl-sn-glycerol 3-phosphate. Acyl phosphate + sn-Glycerol 3-phosphate <=> 1-Acyl-sn-glycerol 3-phosphate + Orthophosphate (R12241, EC 2.3.1.275). Catalysed by acyl phosphate:glycerol-3-phosphate acyltransferase: plsY (LZ023_07250).
* D-Glyceraldehyde <=> D-Glycerate. D-Glyceraldehyde + NAD+ + H2O <=> D-Glycerate + NADH + H+ (R01752, EC 1.2.1.3). Catalysed by aldehyde dehydrogenase (NAD+): LZ023_14855, LZ023_20220.
* Glycerol <=> D-Glyceraldehyde. Glycerol + NADP+ <=> D-Glyceraldehyde + NADPH + H+ (R01041, EC 1.1.1.2). Catalysed by alcohol dehydrogenase (NADP+): LZ023_29215.
* Acyl-[acyl-carrier protein] => Acyl phosphate. Acyl-[acyl-carrier protein] + Orthophosphate <=> Acyl phosphate + Acyl-carrier protein (R12240, EC 2.3.1.274). Catalysed by phosphate acyltransferase: plsX (LZ023_13290).
